Biosynthesis of various plant secondary metabolites - Heyndrickxia vini
KEGG pathway bvj00999
Organism: Heyndrickxia vini (Prokaryotes > Bacteria > Bacilli > Heyndrickxia)
The steps and any description are KEGG's general ones. This genome's genes are matched to them by orthology.
Only part of this genome's gene assignments is listed here.
Class: Metabolism > Biosynthesis of other secondary metabolites

## Reactions
  3-Dehydroshikimate => 3,5-Dehydroshikimate. 3-Dehydroshikimate + NADP+ <=> 3,5-Dehydroshikimate + NADPH + H+ (R12885, EC 1.1.1.25). Catalysed by shikimate dehydrogenase: aroE (I5776_07830).
